Chromatin organisation > post-translational histone modification > histone deacetylation > HD1 histone deacetylase family > class-I histone deacetylase activities > HDA9-PWR deacetylation complex > component HOS15
Fragaria vesca, MapMan bin assignment (PLAZA 5.0)

Identifier: 12.3.2.1.1.1.3
Parent bin: Chromatin organisation > post-translational histone modification > histone deacetylation > HD1 histone deacetylase family > class-I histone deacetylase activities > HDA9-PWR deacetylation complex

Genes assigned to this bin (2):
- FvH4_1g16940
- FvH4_2g33540
